Organism: Sisymbrium irio
Source: PlantRegMap
Method: promoter scan with the factor's binding motif, no further support

Genes with the motif in their promoter (396):
676786318, 676723696, 676779516, 676718288, 676713294, 676704574, 676743586, 676781624, 676750704, 676785634, 676733058, 676759952, 676762758, 676746360, 676758540, 676719786, 676752638, 676719154, 676779562, 676705340, 676779382, 676712586, 676757966, 676738026, 676767546,
676780284, 676746776, 676706388, 676702270, 676791360, 676719444, 676754720, 676745344, 676726652, 676787228, 676732402, 676761812, 676746812, 676715652, 676740378, 676737006, 676736900, 676752826, 676698164, 676766654, 676750380, 676790852, 676731900, 676761900, 676769862,
676723804, 676709502, 676717196, 676772792, 676790992, 676739518, 676727716, 676724366, 676737500, 676722102, 676768974, 676767370, 676706108, 676758644, 676716594, 676748970, 676781078, 676770086, 676783280, 676740576, 676791774, 676758344, 676719976, 676793758, 676725026,
676761336, 676793742, 676732080, 676793354, 676769740, 676759132, 676734466, 676713434, 676713702, 676728866, 676753052, 676706616, 676728864, 676756962, 676696578, 676777918, 676732222, 676780276, 676703228, 676783920, 676709450, 676786600, 676791704, 676715692, 676757192,
676741620, 676745886, 676732170, 676795048, 676757310, 676712706, 676764282, 676713850, 676768404, 676732758, 676747028, 676769292, 676699436, 676767830, 676778516, 676776184, 676737290, 676772812, 676779756, 676713132, 676771510, 676767274, 676771028, 676777570, 676753238,
676773560, 676780494, 676756144, 676716150, 676748548, 676737724, 676783418, 676743820, 676789544, 676733754, 676786598, 676761828, 676732034, 676752114, 676720524, 676787124, 676727496, 676792472, 676748002, 676700004, 676774600, 676713126, 676723340, 676708594, 676719096,
676788640, 676788634, 676777566, 676785252, 676727010, 676792698, 676726582, 676764938, 676707564, 676769280, 676757170, 676720886, 676764084, 676764274, 676705278, 676793670, 676761524, 676751818, 676753892, 676763440, 676793644, 676700474, 676768320, 676720940, 676730866,
676746868, 676773558, 676734578, 676760064, 676709516, 676703832, 676759228, 676786524, 676774004, 676763624, 676761912, 676752168, 676729332, 676768784, 676725362, 676740182, 676736476, 676725404, 676785842, 676723832, 676731338, 676722168, 676738438, 676771560, 676770054,
676743290, 676773516, 676755772, 676707462, 676715694, 676770234, 676749792, 676738842, 676777644, 676768030, 676723078, 676714264, 676777888, 676746656, 676762810, 676732854, 676791154, 676792480, 676786096, 676768968, 676724924, 676737052, 676719210, 676768922, 676707998,
676707476, 676701644, 676775030, 676781434, 676789814, 676717224, 676728040, 676780808, 676711266, 676714036, 676756678, 676785898, 676747412, 676744258, 676719292, 676702138, 676750016, 676738508, 676715488, 676761104, 676764108, 676702156, 676730108, 676729470, 676702082,
676790760, 676728138, 676703916, 676711300, 676791862, 676735912, 676706478, 676739338, 676777048, 676769858, 676741994, 676752690, 676743060, 676765672, 676765844, 676722762, 676739056, 676785456, 676713880, 676727072, 676752752, 676794058, 676738098, 676780338, 676759084,
676722000, 676761552, 676735426, 676739108, 676775500, 676759040, 676750502, 676716446, 676793122, 676788624, 676765962, 676752580, 676758642, 676745948, 676725586, 676709052, 676722952, 676699864, 676712060, 676771014, 676791776, 676783272, 676793430, 676784302, 676753216,
676774472, 676745108, 676755776, 676722566, 676720256, 676717266, 676708356, 676744956, 676698958, 676793800, 676758826, 676712682, 676696522, 676720250, 676704528, 676720344, 676781800, 676784368, 676766208, 676744388, 676745908, 676781472, 676751452, 676755100, 676773100,
676779770, 676792796, 676774510, 676704996, 676792484, 676741980, 676729646, 676708486, 676701674, 676717372, 676752352, 676758284, 676743492, 676771538, 676787074, 676792526, 676711530, 676705500, 676746362, 676774070, 676765886, 676775160, 676763540, 676737120, 676710102,
676744366, 676710884, 676726384, 676723962, 676773228, 676703020, 676736902, 676758828, 676745324, 676732572, 676711038, 676760370, 676700980, 676761202, 676712996, 676766662, 676761116, 676695858, 676724868, 676781726, 676774512, 676782236, 676760062, 676786956, 676774188,
676706164, 676761102, 676774268, 676768396, 676734302, 676790438, 676781106, 676783774, 676731780, 676698934, 676752636, 676747246, 676769398, 676781660, 676706842, 676778680, 676718384, 676749504, 676781494, 676765702, 676739156

Regulon: 676728430 targets
